Homologous recombination - Anaeromicropila herbilytica
KEGG pathway ahb03440
Organism: Anaeromicropila herbilytica (Prokaryotes > Bacteria > Clostridia > Anaeromicropila)
Derived from the reference map by orthology, which does not show that the pathway is active here.
Class: Genetic Information Processing > Replication and repair

[Genes]
* recJ (bsdtb5_12170): single-stranded-DNA-specific exonuclease RecJ [K07462; EC 3.1.-.-]
* ssb3 (bsdtb5_08370): single-stranded DNA-binding protein 3 [K03111]
* ssBb (bsdtb5_41390): single-stranded DNA-binding protein [K03111]
* recF (bsdtb5_00040): DNA replication and repair protein RecF [K03629]
* recR (bsdtb5_42000): recombination protein RecR [K06187]
* recA (bsdtb5_27070): protein RecA [K03553]
* polA (bsdtb5_18280): DNA polymerase [K02335; EC 2.7.7.7]
* ruvA (bsdtb5_17940): Holliday junction ATP-dependent DNA helicase RuvA [K03550]
* ruvB (bsdtb5_17950): Holliday junction ATP-dependent DNA helicase RuvB [K03551; EC 5.6.2.4]
* recG (bsdtb5_17660): ATP-dependent DNA helicase RecG [K03655; EC 5.6.2.4]
* recD2 (bsdtb5_09360): ATP-dependent RecD-like DNA helicase [K03581; EC 3.1.11.5]
* dnaE (bsdtb5_38020): DNA-directed DNA polymerase [K02337; EC 2.7.7.7]
* polC (bsdtb5_27740): DNA polymerase III PolC-type [K03763; EC 2.7.7.7]
* dnaX (bsdtb5_42020): DNA polymerase III subunit gamma/tau [K02343; EC 2.7.7.7]
* bsdtb5_20280: DNA polymerase III subunit epsilon [K02342; EC 2.7.7.7]
* priA (bsdtb5_28690): primosomal protein N' [K04066; EC 5.6.2.4]
